One subsystem of EMBL GEMs Bacillus manliponensis JCM 15802, a genome-scale metabolic model of Bacillus manliponensis JCM 15802: 4 reactions and 4 genes.
The model file names no subsystems; reactions are grouped by the subsystem or pathway that their identifiers have in BiGG, VMH, KEGG or MetaCyc, so a group may be only a fragment of its pathway.

1. DCMP deaminase, EC 3.5.4.12
   DCMP + H+ + H2O <-> DUMP + Ammonium  (cytosol)
   Genes: WP_034638773.1

2. Pyrimidine-nucleoside phosphorylase (cytosine), EC 2.4.2.2
   Cytosine + Alpha-D-Ribose 1-phosphate -> Cytidine + Phosphate  (cytosol)
   Genes: WP_034635978.1

3. ITP:cytidine 5'-phosphotransferase, EC 2.7.1.48
   Cytidine + ITP -> CMP + H+ + IDP  (cytosol)
   Genes: WP_034638711.1

4. Uridine kinase (ITP:Uridine), EC 2.7.1.48
   ITP + Uridine -> H+ + IDP + UMP  (cytosol)
   Genes: WP_034637075.1 or WP_034638711.1

Subsystem: Pyrimidine metabolism